MapMan bin: Cellular respiration > oxidative phosphorylation > cytochrome c oxidase complex > core components > component COX5b
Species: Musa acuminata
Database: MapMan bin assignment (PLAZA 5.0)
Identifier: 2.4.5.1.4
Parent bin: Cellular respiration > oxidative phosphorylation > cytochrome c oxidase complex > core components

Genes assigned to this bin (4):
Ma07_g09770, Ma10_g27020, Ma09_g29220, Ma07_g13040
